Chondroitin sulfate biosynthesis in Climacteris rufus

Class: Glycan metabolism. Proteins placed by automatic annotation (unreviewed entries).

Member: protein xylosyltransferase (EC 2.4.2.26). Genes: Xylt2 (CLIRUF_R01668, A0A7K6QGU5), Xylt1 (CLIRUF_R13478, A0A7K6QIQ8)
  L-seryl-[protein] + UDP-alpha-D-xylose = 3-O-(beta-D-xylosyl)-L-seryl-[protein] + UDP + H(+) [RHEA:50192]
